MapMan bin: Coenzyme metabolism > NAD/NADP biosynthesis > de-novo pathway > quinolinate synthase
Species: Phyllostachys edulis
Database: MapMan bin assignment (PLAZA 5.0)
Identifier: 7.9.1.2
Parent bin: Coenzyme metabolism > NAD/NADP biosynthesis > de-novo pathway

Genes assigned to this bin (2):
- PH02Gene25646
- PH02Gene49440
